One subsystem of EMBL GEMs Leptospirillum ferriphilum ML 04, a genome-scale metabolic model of Leptospirillum ferriphilum ML 04: 51 reactions and 24 genes.
The model file names no subsystems; reactions are grouped by the subsystem or pathway that their identifiers have in BiGG, VMH, KEGG or MetaCyc, so a group may be only a fragment of its pathway.

- D-Arabinose 5-phosphate + H2O + Phosphoenolpyruvate → 3-Deoxy-D-manno-octulosonate 8-phosphate + Phosphate in the cytosol. 3-deoxy -D-manno-octulosonic -acid 8-phosphate synthase (EC 2.5.1.55), encoded by WP_014961570.1.
- H2O + 3-Deoxy-D-manno-octulosonate 8-phosphate → 3-Deoxy-D-manno-2-octulosonate + Phosphate in the cytosol. 3-deoxy-manno-octulosonate-8-phosphatase (EC 3.1.3.45), encoded by WP_014961568.1.
- CTP + 3-Deoxy-D-manno-2-octulosonate → CMP-3-deoxy-D-manno-octulosonate + Diphosphate in the cytosol. 3-deoxy-manno-octulosonate cytidylyltransferase (EC 2.7.7.38), encoded by WP_014961572.1.
- CMP-3-deoxy-D-manno-octulosonate + 2,3,2'3'-Tetrakis(beta-hydroxymyristoyl)-D-glucosaminyl-1,6-beta-D-glucosamine 1,4'-bisphosphate → CMP + H+ + KDO-lipid IV(A) in the cytosol. 3-deoxy-D-manno-octulosonic acid transferase (EC 2.4.99.12), encoded by WP_014960963.1.
- CMP-3-deoxy-D-manno-octulosonate + KDO-lipid IV(A) → CMP + H+ + KDO(2)-lipid IV(A) in the cytosol. 3-deoxy-D-manno-octulosonic acid transferase (EC 2.4.99.13), encoded by WP_014960963.1.
- Dodecanoyl-ACP (n-C12:0ACP) + KDO(2)-lipid IV(A) → Acyl carrier protein + KDO(2)-lipid IV(A) with laurate in the cytosol. Endotoxin Synthesis (lauroyl transferase) (EC 2.3.1.241), encoded by WP_081579034.1.
- (R)-3-Hydroxytetradecanoyl-[acyl-carrier protein] + UDP-N-acetyl-D-glucosamine ⇌ Acyl carrier protein + UDP-3-O-(3-hydroxytetradecanoyl)-N-acetylglucosamine in the cytosol. UDP-N-acetylglucosamine acyltransferase (EC 2.3.1.129), encoded by WP_014960956.1 or WP_014961027.1 or (WP_014960956.1 and acpP [WP_014961829_1]).
- (R)-3-Hydroxytetradecanoyl-[acyl-carrier protein] + UDP-2-N-acetylglucose-2,3-diamine ⇌ Acyl carrier protein + H+ + UDP-3-N-(3-hydroxytetradecanoyl)-2-N-acetylglucosediamine in the cytosol. UDP-2-N-acetylglucose-2,3-diamine acyltransferase, encoded by WP_014960956.1 or WP_014961027.1.
- H2O + UDP-3-N-(3-hydroxytetradecanoyl)-2-N-acetylglucosediamine → Acetate + UDP-3-N-(3-hydroxytetradecanoyl)-glucose-2,3-diamine in the cytosol. UDP-3-N-2-N-acetylglucosediamine deacetylase, no gene assigned.
- (R)-3-Hydroxytetradecanoyl-[acyl-carrier protein] + UDP-3-N-(3-hydroxytetradecanoyl)-glucose-2,3-diamine → Acyl carrier protein + H+ + UDP-2,3-bis(3-hydroxytetradecanoyl)glucosediamine in the cytosol. UDP-3-N-(3-hydroxymyristoyl)glucosediamine 2-N-acyltransferase, encoded by WP_014960954.1.
- 2,3-Bis(3-hydroxytetradecanoyl)-beta-D-glucosediamine 1-phosphate + UDP-2,3-bis(3-hydroxytetradecanoyl)glucosediamine → H+ + UDP + Lipid A Disaccharide (glucosediaminyl) in the cytosol. Lipid A disaccaride synthase (glucosediaminyl), encoded by WP_014960959.1.
- ATP + Lipid A Disaccharide (glucosediaminyl) → ADP + H+ + 2,3,2'3'-Tetrakis(beta-hydroxymyristoyl)-D-glucosaminyl-1,6-beta-D-glucosediaminyl 1,4'-bisphosphate in the cytosol. Tetraacyldisaccharide 4'kinase (glucosediaminyl), encoded by WP_081579033.1.
- CMP-3-deoxy-D-manno-octulosonate + 2,3,2'3'-Tetrakis(beta-hydroxymyristoyl)-D-glucosaminyl-1,6-beta-D-glucosediaminyl 1,4'-bisphosphate → CMP + H+ + KDO-lipid IV(A) (glucosediaminyl) in the cytosol. 3-deoxy-D-manno-octulosonic acid transferase (glucosediaminyl), encoded by WP_014960963.1.
- CMP-3-deoxy-D-manno-octulosonate + KDO-lipid IV(A) (glucosediaminyl) → CMP + H+ + KDO(2)-lipid IV(A) (glucosediaminyl) in the cytosol. 3-deoxy-D-manno-octulosonic acid transferase (glucosediaminyl), encoded by WP_014960963.1.
- Dodecanoyl-ACP (n-C12:0ACP) + KDO(2)-lipid IV(A) (glucosediaminyl) → Acyl carrier protein + KDO(2)-lipid IV(A) with laurate (glucosediaminyl) in the cytosol. Endotoxin Synthesis (lauroyl transferase) (glucosediaminyl), encoded by WP_081579034.1.
- Myristoyl-ACP (n-C14:0ACP) + KDO(2)-lipid IV(A) with laurate (glucosediaminyl) → Acyl carrier protein + KDO(2)-lipid (A) (glucosediaminyl) in the cytosol. Endotoxin Synthesis (myristoyl transferase) (glucosediaminyl), no gene assigned.
- ADP-L-glycero-D-manno-heptose + KDO(2)-lipid (A) (glucosediaminyl) → ADP + H+ + Heptosyl-kdo2-lipidA (glucosediaminyl) in the cytosol. Heptosyltransferase I (LPS core synthesis) (glucosediaminyl), encoded by WP_081579036.1.
- ADP-L-glycero-D-manno-heptose + Heptosyl-kdo2-lipidA (glucosediaminyl) → ADP + H+ + Heptosyl-heptosyl-kdo2-lipidA (glucosediaminyl) in the cytosol. Heptosyltransferase II (LPS core synthesis) (glucosediaminyl), encoded by WP_081579037.1.
- UDPglucose + Heptosyl-heptosyl-kdo2-lipidA (glucosediaminyl) → H+ + UDP + Glucosyl-heptosyl-heptosyl-kdo2-lipidA (glucosediamine) in the cytosol. Glucosyltransferase (LPS core synthesis) (glucosediamine) (glucosyl-(1->4Hep1)-heptosyl-(1->3)-heptosyl-(1->5)-kdo2-lipidA), encoded by WP_014960970.1.
- ADP-L-glycero-D-manno-heptose + Glucosyl-heptosyl-heptosyl-kdo2-lipidA (glucosediamine) → ADP + H+ + Heptosyl-glucosyl-heptosyl-heptosyl-kdo2-lipidA (glucosediamine) in the cytosol. Heptosyltransferase (LPS core synthesis) (glucosediamine) (heptosyl-(1->3Hep2)-glucosyl-(1->4Hep1)-heptosyl-(1->3)-heptosyl-(1->5)-kdo2-lipidA), no gene assigned.
- ATP [cytosol] + H2O [cytosol] + Heptosyl-glucosyl-heptosyl-heptosyl-kdo2-lipidA (glucosediamine) [cytosol] → ADP [cytosol] + H+ [cytosol] + Phosphate [cytosol] + Heptosyl-glucosyl-heptosyl-heptosyl-kdo2-lipidA (glucosediamine) [periplasm]. Geobacter metallireucens modelified lipid A transport via ABC system (periplasm), encoded by WP_014960962.1.
- Undecaprenyl phosphate-4-amino-4-deoxy-L-arabinose + Heptosyl-glucosyl-heptosyl-heptosyl-kdo2-lipidA (glucosediamine) → Undecaprenyl phosphate + 4-Amino-4-deoxy-L-arabinose modified core oligosaccharide lipid A (G. metallireducens, variant 2) in the periplasm. 4-amino-4-deoxy-L-arabinotransferase (LPS lipid A modification, periplasmic face of membrane)), no gene assigned.
- ATP [cytosol] + H2O [cytosol] + 4-Amino-4-deoxy-L-arabinose modified core oligosaccharide lipid A (G. metallireducens, variant 2) [periplasm] → ADP [cytosol] + H+ [cytosol] + Phosphate [cytosol] + 4-Amino-4-deoxy-L-arabinose modified core oligosaccharide lipid A (G. metallireducens, variant 2) [extracellular space]. G. metallireducens core lipid A transport via ABC system (periplasm to extracellular), no gene assigned.
- Undecaprenyl phosphate [periplasm] → Undecaprenyl phosphate [cytosol]. Undecaprenyl phosphate transport (cytoplasm to periplasm), no gene assigned.
- H2O + UDP-2,3-bis(3-hydroxytetradecanoyl)glucosediamine → 2 H+ + UMP + 2,3-Bis(3-hydroxytetradecanoyl)-beta-D-glucosediamine 1-phosphate in the cytosol. UDP-N-2,N-3-di-(3-hydroxyacyl)glucosediamine pyrophosphatase, encoded by WP_023524467.1.
- H2O + UDP-3-O-(3-hydroxytetradecanoyl)-N-acetylglucosamine → Acetate + UDP-3-O-(3-hydroxytetradecanoyl)-D-glucosamine in the cytosol. UDP-3-O-acetylglucosamine deacetylase (EC 3.5.1.108), encoded by WP_014962170.1.
- (R)-3-Hydroxytetradecanoyl-[acyl-carrier protein] + UDP-3-O-(3-hydroxytetradecanoyl)-D-glucosamine → Acyl carrier protein + H+ + UDP-2,3-bis(3-hydroxytetradecanoyl)glucosamine in the cytosol. UDP-3-O-(3-hydroxymyristoyl)glucosamine acyltransferase (EC 2.3.1.191), encoded by WP_014960954.1.
- 2,3-Bis(3-hydroxytetradecanoyl)-beta-D-glucosaminyl 1-phosphate + UDP-2,3-bis(3-hydroxytetradecanoyl)glucosamine → H+ + Lipid A Disaccharide + UDP in the cytosol. Lipid A disaccaride synthase (EC 2.4.1.182), encoded by WP_014960959.1.
- ATP + Lipid A Disaccharide → ADP + H+ + 2,3,2'3'-Tetrakis(beta-hydroxymyristoyl)-D-glucosaminyl-1,6-beta-D-glucosamine 1,4'-bisphosphate in the cytosol. Tetraacyldisaccharide 4'kinase (EC 2.7.1.130), encoded by WP_081579033.1.
- H2O + UDP-2,3-bis(3-hydroxytetradecanoyl)glucosamine → 2 H+ + 2,3-Bis(3-hydroxytetradecanoyl)-beta-D-glucosaminyl 1-phosphate + UMP in the cytosol. UDP-sugar hydrolase (EC 3.6.1.54), encoded by WP_023524467.1.
- KDO(2)-lipid IV(A) with laurate + Myristoyl-ACP (n-C14:0ACP) → Acyl carrier protein + KDO(2)-lipid (A) in the cytosol. Endotoxin Synthesis (myristoyl transferase) (EC 2.3.1.243), no gene assigned.
- ADP-L-glycero-D-manno-heptose + KDO(2)-lipid (A) → ADP + H+ + Heptosyl-kdo2-lipidA in the cytosol. Heptosyltransferase I (LPS core synthesis) (EC 2.4), encoded by WP_081579036.1.
- ADP-L-glycero-D-manno-heptose + Heptosyl-kdo2-lipidA → ADP + H+ + Heptosyl-heptosyl-kdo2-lipidA in the cytosol. Heptosyltransferase II (LPS core synthesis) (EC 2), encoded by WP_081579037.1.
- Heptosyl-heptosyl-kdo2-lipidA + UDPglucose → H+ + UDP + Glucosyl-heptosyl-heptosyl-kdo2-lipidA in the cytosol. Glucosyltransferase (LPS core synthesis) (glucosyl-(1->4Hep1)-heptosyl-(1->3)-heptosyl-(1->5)-kdo2-lipidA), encoded by WP_014960970.1.
- ADP-L-glycero-D-manno-heptose + Glucosyl-heptosyl-heptosyl-kdo2-lipidA → ADP + H+ + Heptosyl-glucosyl-heptosyl-heptosyl-kdo2-lipidA in the cytosol. Heptosyltransferase (LPS core synthesis) (heptosyl-(1->3Hep2)-glucosyl-(1->4Hep1)-heptosyl-(1->3)-heptosyl-(1->5)-kdo2-lipidA), no gene assigned.
- ATP [cytosol] + H2O [cytosol] + Heptosyl-glucosyl-heptosyl-heptosyl-kdo2-lipidA [cytosol] → ADP [cytosol] + H+ [cytosol] + Phosphate [cytosol] + Heptosyl-glucosyl-heptosyl-heptosyl-kdo2-lipidA [periplasm]. Geobacter metallireucens modelified lipid A transport via ABC system (periplasm), encoded by WP_014960962.1.
- Undecaprenyl phosphate-4-amino-4-deoxy-L-arabinose + Heptosyl-glucosyl-heptosyl-heptosyl-kdo2-lipidA → Undecaprenyl phosphate + 4-Amino-4-deoxy-L-arabinose modified core oligosaccharide lipid A (G. metallireducens, variant 1) in the periplasm. 4-amino-4-deoxy-L-arabinotransferase (LPS lipid A modification, periplasmic face of membrane)), no gene assigned.
- ATP [cytosol] + H2O [cytosol] + 4-Amino-4-deoxy-L-arabinose modified core oligosaccharide lipid A (G. metallireducens, variant 1) [periplasm] → ADP [cytosol] + H+ [cytosol] + Phosphate [cytosol] + 4-Amino-4-deoxy-L-arabinose modified core oligosaccharide lipid A (G. metallireducens, variant 1) [extracellular space]. G. metallireducens core lipid A transport via ABC system (periplasm to extracellular), no gene assigned.
- ATP [cytosol] + H2O [cytosol] + KDO(2)-lipid (A) [cytosol] → ADP [cytosol] + H+ [cytosol] + Phosphate [cytosol] + KDO(2)-lipid (A) [periplasm]. Lipid A transport via ABC system (periplasm), encoded by WP_014960508.1 or WP_014960962.1.
- KDO(2)-lipid (A) + Phosphatidylethanolamine (dihexadec-9enoyl, n-C16:1) → 1,2-Diacyl-sn-glycerol (dihexadec-9-enoyl, n-C16:1) + Phosphoethanolamine KDO(2)-lipid (A) in the periplasm. Phosphoethanolamine transferase (c-C16:1), no gene assigned.
- ATP [cytosol] + H2O [cytosol] + Phosphoethanolamine KDO(2)-lipid (A) [periplasm] → ADP [cytosol] + H+ [cytosol] + Phosphate [cytosol] + Phosphoethanolamine KDO(2)-lipid (A) [extracellular space]. Phosphoethanolamine lipid A transport via ABC system (periplasm to extracellular), no gene assigned.
- Sedoheptulose 7-phosphate → D-Glycero-D-manno-heptose 7-phosphate in the cytosol. Sedoheptulose 7-phosphate isomerase (EC 5.3.1.28), encoded by WP_014962120.1.
- ATP + D-Glycero-D-manno-heptose 7-phosphate → ADP + D-Glycero-D-manno-heptose 1,7-bisphosphate + H+ in the cytosol. D-glycero-D-manno-heptose 7-phosphate kinase, encoded by WP_014961573.1.
- D-Glycero-D-manno-heptose 1,7-bisphosphate + H2O → D-Glycero-D-manno-heptose 1-phosphate + Phosphate in the cytosol. D-glycero-D-manno-heptose 1,7-bisphosphate phosphatase, encoded by WP_014960978.1.
- ATP + D-Glycero-D-manno-heptose 1-phosphate + H+ → ADP-D-glycero-D-manno-heptose + Diphosphate in the cytosol. D-glycero-D-manno-hepose 1-phosphate adenyltransferase (EC 2.7.7.70), encoded by WP_014961573.1.
- ADP-D-glycero-D-manno-heptose → ADP-L-glycero-D-manno-heptose in the cytosol. ADP-D-glycero-D-manno-heptose epimerase (EC 5.1.3.20), encoded by WP_014961279.1.
- NAD+ + UDP-N-acetyl-D-glucosamine ⇌ H+ + NADH + UDP-2-acetamido-2-deoxy-alpha-D-ribo-hexopyranos-3-ulose in the cytosol. UDP-N-acetylglucosamine 3-dehydrogenase, NAD-dependent, encoded by WP_014960958.1.
- L-Glutamate + UDP-2-acetamido-2-deoxy-alpha-D-ribo-hexopyranos-3-ulose ⇌ 2-Oxoglutarate + UDP-2-N-acetylglucose-2,3-diamine in the cytosol. UDP-2-acetamido-2-deoxy-alpha-D-ribo-hexopyranos-3-ulose 3-aminotransferase, encoded by WP_014961255.1.
- L-Glutamate + UDP-4-keto-pyranose ⇌ 2-Oxoglutarate + Uridine 5''-diphospho-{beta}-4-deoxy-4-amino-L-arabinose in the cytosol. UDP-4''-ketopentose:UDP-4-amino-4-deoxy-L-arabinose aminotransferase (EC 2.6.1.87), no gene assigned.
- NAD+ + UDP-D-glucuronate → CO2 + NADH + UDP-4-keto-pyranose in the cytosol. UDP-glucuronate C-4'' decarboxylase (EC 1.1.1.305), no gene assigned.
- Undecaprenyl phosphate-4-amino-4-deoxy-L-arabinose [cytosol] → Undecaprenyl phosphate-4-amino-4-deoxy-L-arabinose [periplasm]. Transport (cytoplasm to periplasm), no gene assigned.

Subsystem: Lipopolysaccharide Biosynthesis / Recycling